One subsystem of EMBL GEMs Aquaspirillum serpens DSM 68, a genome-scale metabolic model of Aquaspirillum serpens DSM 68: 3 reactions and 2 genes.
The model file names no subsystems; reactions are grouped by the subsystem or pathway that their identifiers have in BiGG, VMH, KEGG or MetaCyc, so a group may be only a fragment of its pathway.

reaction | equation | compartment | EC | gene rule | PMID
HSDx | L-Homoserine + Nicotinamide adenine dinucleotide ⇌ L-Aspartate 4-semialdehyde + H+ + Nicotinamide adenine dinucleotide - reduced | cytosol | 1.1.1.3 | WP_022652601.1 | -
L-allo-Threonine Aldolase | L-Allo-threonine → Acetaldehyde + Glycine | cytosol | 4.1.2.5 | WP_022653373.1 | -
Threonine aldolase | L-Threonine → Acetaldehyde + Glycine | cytosol | 4.1.2.5 | WP_022653373.1 | -

Subsystem: Glycine, serine, alanine, and threonine metabolism